# Sphingolipid metabolism - Paludisphaera borealis
KEGG pathway pbor00600
Organism: Paludisphaera borealis (Prokaryotes > Bacteria > Planctomycetota > Paludisphaera)
Genes are placed on KEGG's reference pathway by orthology. The organism may not use every step.
Class: Metabolism > Lipid metabolism

## Reactions
* N-Acylsphingosine => Glucosylceramide. UDP-glucose + N-Acylsphingosine <=> UDP + Glucosylceramide (R01497, EC 2.4.1.80). Catalysed by ceramide glucosyltransferase: BSF38_03966.
* Sulfatide => Galactosylceramide. Sulfatide + H2O <=> Galactosylceramide + Sulfate (R04856, EC 3.1.6.1, 3.1.6.8). Catalysed by arylsulfatase: atsA_4 (BSF38_02950), atsA_11 (BSF38_05270); arylsulfatase A: atsA_2 (BSF38_01642).
* Lactosylceramide sulfate => Lactosylceramide. Lactosylceramide sulfate + H2O <=> Lactosylceramide + Sulfate (R12961, EC 3.1.6.8). Catalysed by arylsulfatase A: atsA_2.
